Organism: Photorhabdus hindustanensis. Proteins placed by automatic annotation (unreviewed entries).

Member: ADP-glyceromanno-heptose 6-epimerase (EC 5.1.3.20). Genes: hldD (C6H66_02580, A0A2S8Q8D3)
  ADP-D-glycero-beta-D-manno-heptose = ADP-L-glycero-beta-D-manno-heptose [RHEA:17577]
Member: D-glycero-beta-D-manno-heptose 1-phosphate adenylyltransferase (EC 2.7.7.70); D-glycero-beta-D-manno-heptose-7-phosphate kinase (EC 2.7.1.167). Genes: hldE (C6H66_22525, A0A2S8PUZ6)
  D-glycero-beta-D-manno-heptose 1-phosphate + ATP + H(+) = ADP-D-glycero-beta-D-manno-heptose + diphosphate [RHEA:27465]
  D-glycero-beta-D-manno-heptose 7-phosphate + ATP = D-glycero-beta-D-manno-heptose 1,7-bisphosphate + ADP + H(+) [RHEA:27473]
Member: lipid IVA 3-deoxy-D-manno-octulosonic acid transferase (EC 2.4.99.12); (Kdo)-lipid IVA 3-deoxy-D-manno-octulosonic acid transferase (EC 2.4.99.13). Genes: C6H66_02625 (A0A2S8Q8D1)
  lipid IVA (E. coli) + CMP-3-deoxy-beta-D-manno-octulosonate = alpha-Kdo-(2->6)-lipid IVA (E. coli) + CMP + H(+) [RHEA:28066]
  alpha-Kdo-(2->6)-lipid IVA (E. coli) + CMP-3-deoxy-beta-D-manno-octulosonate = alpha-Kdo-(2->4)-alpha-Kdo-(2->6)-lipid IVA (E. coli) + CMP + H(+) [RHEA:28062]

Pathway: LPS core biosynthesis (bacterial outer membrane biogenesis) in Photorhabdus hindustanensis.
